Alternate Carbon Metabolism in Actinophytocola xanthii 11 183
Subsystem of EMBL GEMs Actinophytocola xanthii 11 183, a genome-scale metabolic model of Actinophytocola xanthii 11 183. It holds 106 reactions and 117 genes.
The model file names no subsystems; reactions are grouped by the subsystem or pathway that their identifiers have in BiGG, VMH, KEGG or MetaCyc, so a group may be only a fragment of its pathway.

1. 2hh24dd hydratase
   H2O + 2-Hydroxyhepta-2-4-dienedioate -> 2,4-Dihydroxyhept-2-enedioate  (cytosol)
   Genes: WP_075129807.1

2. 2,4-dihydroxyhept-2-ene-1,7-dioic acid aldolase, EC 4.1.2.52
   2,4-Dihydroxyhept-2-enedioate -> Pyruvate + Succinic semialdehyde  (cytosol)

3. 3-hydroxycinnamate hydroxylase, EC 1.14.13.127
   3-hydroxycinnamic acid + H+ + NADH + O2 -> 2,3-dihydroxicinnamic acid + H2O + NAD+  (cytosol)
   Genes: WP_075128875.1 or WP_075128997.1

4. 2,3-dihydroxycinnamate 1,2-dioxygenase, EC 1.13.11.16
   2,3-dihydroxicinnamic acid + O2 -> H+ + 2-hydroxy-6-ketononatrienedioate  (cytosol)

5. 2-hydroxy-6-ketononotrienedioate hydrolase, EC 3.7.1.14
   H2O + 2-hydroxy-6-ketononatrienedioate -> Fumarate + H+ + 2-Oxopent-4-enoate  (cytosol)
   Genes: WP_075124191.1

6. 2-oxopent-4-enoate hydratase, EC 4.2.1.80
   H2O + 2-Oxopent-4-enoate -> 4-Hydroxy-2-oxopentanoate  (cytosol)
   Genes: WP_075129807.1 or WP_075129808.1

7. 3-(3-hydroxy-phenyl)propionate hydroxylase, EC 1.14.13.127
   3-(3-hydroxy-phenyl)propionate + H+ + NADH + O2 -> 3-(2,3-Dihydroxyphenyl)propanoate + H2O + NAD+  (cytosol)
   Genes: WP_075128875.1 or WP_075128997.1

8. 2,3-dihydroxypheylpropionate 1,2-dioxygenase, EC 1.13.11.16
   3-(2,3-Dihydroxyphenyl)propanoate + O2 -> H+ + 2-Hydroxy-6-oxonona-2,4-diene-1,9-dioate  (cytosol)

9. 2-hydroxy-6-ketonona-2,4-dienedioic acid hydrolase, EC 3.7.1.14
   H2O + 2-Hydroxy-6-oxonona-2,4-diene-1,9-dioate -> H+ + 2-Oxopent-4-enoate + Succinate  (cytosol)
   Genes: WP_075124191.1

10. Propanoyl-CoA: succinate CoA-transferase, EC 2.8.3.1
   Propanoyl-CoA + Succinate -> Propionate (n-C3:0) + Succinyl-CoA  (cytosol)
   Genes: WP_075124978.1

11. Acetate-CoA ligase (ADP-forming), EC 6.2.1.13
   ATP + CoA + Propionate (n-C3:0) -> ADP + Phosphate + Propanoyl-CoA  (cytosol)
   Genes: WP_075125989.1

12. Phosphate acetyltransferase, EC 2.3.1.8
   Phosphate + Propanoyl-CoA -> CoA + Propanoyl phosphate  (cytosol)

13. Propionate kinase, EC 2.7.2.15
   ADP + Propanoyl phosphate <-> ATP + Propionate (n-C3:0)  (cytosol)
   Genes: WP_075128160.1 or WP_075129798.1

14. Methylmalonyl-CoA mutase
   Succinyl-CoA -> (S)-Methylmalonyl-CoA  (cytosol)
   Genes: WP_075124392.1

15. Methylmalonyl-CoA epimerase, EC 5.1.99.1
   (R)-Methylmalonyl-CoA <-> (S)-Methylmalonyl-CoA  (cytosol)
   Genes: WP_075124374.1 or WP_075127077.1

16. Methylmalonyl-CoA mutase, EC 5.4.99.2
   Succinyl-CoA -> (R)-Methylmalonyl-CoA  (cytosol)
   Genes: WP_075124392.1 or (WP_075129194.1 and WP_075129195.1)

17. 5-dehydro-D-gluconate reductase, EC 1.1.1.69
   5-Dehydro-D-gluconate + H+ + NADPH <-> D-Gluconate + NADP+  (cytosol)
   Genes: WP_075125713.1

18. Gluconokinase, EC 2.7.1.12
   ATP + D-Gluconate -> 6-Phospho-D-gluconate + ADP + H+  (cytosol)
   Genes: WP_075126250.1

19. Arbutin 6-phosphate glucohydrolase, EC 3.2.1.86
   Arbutin 6-phosphate + H2O -> D-Glucose 6-phosphate + Hydroquinone  (cytosol)
   Genes: WP_075125693.1 or WP_075126940.1

20. Alpha,alpha-trehalose-phosphate synthase (UDP-forming), EC 2.4.1.15
   D-Glucose 6-phosphate + UDPglucose -> H+ + Alpha,alpha'-Trehalose 6-phosphate + UDP  (cytosol)
   Genes: WP_075129791.1

21. Trehalose-6-phosphate hydrolase, EC 3.2.1.93
   H2O + Alpha,alpha'-Trehalose 6-phosphate -> D-Glucose 6-phosphate + D-Glucose  (cytosol)
   Genes: WP_075124358.1

22. Xylose isomerase, EC 5.3.1.5
   D-Glucose <-> D-Fructose  (cytosol)
   Genes: WP_075128441.1

23. Hexokinase (D-fructose:ATP), EC 2.7.1.4
   ATP + D-Fructose -> ADP + D-Fructose 6-phosphate + H+  (cytosol)
   Genes: WP_075125265.1 or WP_075126177.1

24. Mannose-6-phosphate isomerase, EC 5.3.1.8
   D-Mannose 6-phosphate <-> D-Fructose 6-phosphate  (cytosol)
   Genes: WP_075123960.1 or WP_075124441.1

25. Trehalose-phosphatase, EC 3.1.3.12
   H2O + Alpha,alpha'-Trehalose 6-phosphate -> Phosphate + Trehalose  (cytosol)
   Genes: WP_075129798.1

26. Maltose trehalose isomerase, EC 5.4.99.16
   Trehalose <-> Maltose  (cytosol)
   Genes: WP_075124359.1 or WP_075124864.1

27. Amylomaltase (maltotriose), EC 2.4.1.25
   Maltose + Maltotriose -> D-Glucose + Maltotetraose  (cytosol)
   Genes: WP_075125171.1

28. Amylomaltase (maltotetraose), EC 2.4.1.25
   Maltose + Maltotetraose -> D-Glucose + Maltopentaose  (cytosol)
   Genes: WP_075125171.1

29. Amylomaltase (maltopentaose), EC 2.4.1.25
   Maltose + Maltopentaose -> D-Glucose + Maltohexaose  (cytosol)
   Genes: WP_075125171.1

30. Amylomaltase (maltohexaose), EC 2.4.1.25
   Maltose + Maltohexaose -> D-Glucose + Maltoheptaose  (cytosol)
   Genes: WP_075125171.1

31. Maltodextrin phosphorylase (maltopentaose), EC 2.4.1.1
   Maltopentaose + Phosphate <-> D-Glucose 1-phosphate + Maltotetraose  (cytosol)

32. Maltodextrin glucosidase (maltotetraose)
   H2O + Maltotetraose -> D-Glucose + Maltotriose  (cytosol)

33. Maltooligosyltrehalose synthase (maltotetraose)
   Maltotetraose -> Maltosyltrehalose  (cytosol)

34. Maltooligosyltrehalose trehalohydrolase (maltosyltrehalose)
   H2O + Maltosyltrehalose -> Maltose + Trehalose  (cytosol)

35. N-acetylmuramate 6-phosphate hydrolase, EC 4.2.1.126
   N-acetylmuramate 6-phosphate + H2O -> N-Acetyl-D-glucosamine 6-phosphate + D-Lactate  (cytosol)
   Genes: WP_075127200.1

36. N-acetylglucosamine-6-phosphate deacetylase, EC 3.5.1.25
   N-Acetyl-D-glucosamine 6-phosphate + H2O -> Acetate + D-Glucosamine 6-phosphate  (cytosol)
   Genes: WP_075128809.1

37. Glucosamine-6-phosphate deaminase, EC 3.5.99.6
   D-Glucosamine 6-phosphate + H2O -> D-Fructose 6-phosphate + Ammonium  (cytosol)
   Genes: WP_075125451.1

38. Adenosine hydrolase, EC 3.2.2.8
   Adenosine + H2O -> Adenine + D-Ribose  (cytosol)
   Genes: WP_075124346.1

39. Ribokinase, EC 2.7.1.15
   ATP + D-Ribose -> ADP + H+ + Alpha-D-Ribose 5-phosphate  (cytosol)
   Genes: WP_075126246.1

40. Alcohol dehydrogenase (methanol), EC 1.1.1.244
   Methanol + NAD+ <-> Formaldehyde + H+ + NADH  (cytosol)

41. Alcohol dehydrogenase (glycerol), EC 1.1.1.72
   D-Glyceraldehyde + H+ + NADH <-> Glycerol + NAD+  (cytosol)
   Genes: WP_075123440.1

42. Glycerol kinase, EC 2.7.1.30
   ATP + Glycerol -> ADP + Glycerol 3-phosphate + H+  (cytosol)
   Genes: WP_075129202.1

43. Alcohol dehydrogenase (butanol), EC 1.1.1, 1.1.1.-
   NAD+ + Butanol <-> Butanal + H+ + NADH  (cytosol)
   Genes: WP_083661260.1

44. Aldehyde dehydrogenase (butanal, NAD)
   Butanal + H2O + NAD+ -> Butyrate (n-C4:0) + 2 H+ + NADH  (cytosol)
   Genes: WP_075125384.1 or WP_075129175.1

45. Aldehyde dehydrogenase (phenylacetaldehyde, NAD), EC 1.2.1.5
   H2O + NAD+ + Phenylacetaldehyde <-> 2 H+ + NADH + Phenylacetic acid  (cytosol)
   Genes: WP_075129101.1 or WP_075129626.1 or WP_083661820.1

46. Phenylacetate-CoA ligase, EC 6.2.1.30
   ATP + CoA + Phenylacetic acid -> AMP + Phenylacetyl-CoA + Diphosphate  (cytosol)
   Genes: WP_075126736.1 or WP_083661614.1

47. Ring 1,2-phenylacetyl-CoA epoxidase (NADPH)
   H+ + NADPH + O2 + Phenylacetyl-CoA -> H2O + NADP+ + Ring 1,2-epoxyphenylacetyl-CoA  (cytosol)
   Genes: WP_075129851.1 and WP_075129852.1 and WP_075129853.1 and WP_075129854.1 and WP_075129858.1

48. Ring 1,2-epoxyphenylacetyl-CoA isomerase (oxepin-CoA forming)
   Ring 1,2-epoxyphenylacetyl-CoA <-> 2-oxepin-2(3H)-ylideneacetyl-CoA  (cytosol)
   Genes: WP_075127416.1

49. Oxepin-CoA hydrolase/ 3-oxo-5,6-dehydrosuberyl-CoA semialdehyde dehydrogenase (NADP+)
   2-oxepin-2(3H)-ylideneacetyl-CoA + 2 H2O + NADP+ -> 3-oxo-5,6-dehydrosuberyl-CoA + 2 H+ + NADPH  (cytosol)
   Genes: WP_075124569.1

50. 3-oxo-5,6-dehydrosuberyl-CoA thiolase, EC 2.3.1.223
   3-oxo-5,6-dehydrosuberyl-CoA + CoA -> 2,3-dehydroadipyl-CoA + Acetyl-CoA  (cytosol)
   Genes: WP_075127416.1 and WP_075129845.1

51. 2,3-dehydroadipyl-CoA hydratase, EC 4.2.1.17
   2,3-dehydroadipyl-CoA + H2O <-> (3S)-3-Hydroxyadipyl-CoA  (cytosol)
   Genes: WP_075124087.1

52. 3-hydroxyadipyl-CoA dehydrogenase (NAD+), EC 1.1.1.35
   (3S)-3-Hydroxyadipyl-CoA + NAD+ <-> H+ + NADH + 3-Oxoadipyl-CoA  (cytosol)
   Genes: WP_075124388.1

53. Allantoate amidohydrolase, EC 3.5.3.9
   Allantoate + 2 H+ + 2 H2O -> CO2 + 2 Ammonium + (-)-Ureidoglycolate  (cytosol)
   Genes: WP_075124013.1

54. L-arabinose isomerase, EC 5.3.1.4
   L-Arabinose <-> L-Ribulose  (cytosol)
   Genes: WP_075124889.1

55. L-ribulokinase (L-ribulose), EC 2.7.1.16
   ATP + L-Ribulose -> ADP + H+ + L-Ribulose 5-phosphate  (cytosol)
   Genes: WP_075125012.1 or WP_075130033.1

56. L-ribulose-phosphate 4-epimerase, EC 5.1.3.4
   L-Ribulose 5-phosphate <-> D-Xylulose 5-phosphate  (cytosol)
   Genes: WP_075124890.1

57. Arginine deiminase, EC 3.5.3.6
   L-Arginine + H2O -> L-Citrulline + Ammonium  (cytosol)
   Genes: WP_075126633.1 or WP_083661804.1

58. 6-phospho-beta-glucosidase
   H2O + 6pgg c -> D-Glucose 6-phosphate + D-Glucose  (cytosol)
   Genes: WP_075125693.1

59. 3,5-cyclic-nucleotide phosphodiesterase
   H2O + Cyclic diguanosine monophosphate -> H+ + 5-Phosphoguanylyl(3->5)guanosine  (cytosol)
   Genes: WP_075123948.1 or WP_075125867.1 or WP_075128159.1 or WP_075128170.1 or WP_075128826.1 or WP_075129814.1 or WP_075130059.1

60. Cytidine hydrolase, EC 3.2.2.8
   Cytidine + H2O -> Cytosine + D-Ribose  (cytosol)
   Genes: WP_075124346.1

61. Deoxyribokinase, EC 2.7.1.15
   ATP + Deoxyribose -> 2-Deoxy-D-ribose 5-phosphate + ADP + H+  (cytosol)
   Genes: WP_075126246.1

62. Deoxyribose-phosphate aldolase, EC 4.1.2.4
   2-Deoxy-D-ribose 5-phosphate -> Acetaldehyde + Glyceraldehyde 3-phosphate  (cytosol)
   Genes: WP_075129176.1

63. Aldehyde dehydrogenase (acetaldehyde, NAD), EC 1.2.1.5
   Acetaldehyde + H2O + NAD+ -> Acetate + 2 H+ + NADH  (cytosol)
   Genes: WP_075124078.1 or WP_075125357.1 or WP_075125384.1 or WP_075128777.1 or WP_075129175.1 or (WP_075125357.1 and WP_075126346.1)

64. Tagatose-bisphosphate aldolase, EC 4.1.2.40
   D-Tagatose 1,6-biphosphate <-> Dihydroxyacetone phosphate + Glyceraldehyde 3-phosphate  (cytosol)
   Genes: WP_075128530.1

65. L-fuculose 1-phosphate aldolase, EC 4.1.2.17
   L-Fuculose 1-phosphate <-> Dihydroxyacetone phosphate + L-Lactaldehyde  (cytosol)
   Genes: WP_075125545.1

66. Rhamnulose-1-phosphate aldolase, EC 4.1.2.19
   L-Rhamnulose 1-phosphate <-> Dihydroxyacetone phosphate + L-Lactaldehyde  (cytosol)

67. Lactaldehyde dehydrogenase, EC 1.2.1.22
   H2O + L-Lactaldehyde + NAD+ -> 2 H+ + L-Lactate + NADH  (cytosol)
   Genes: WP_075123440.1 or WP_075125384.1 or WP_075129175.1 or WP_083661260.1 or WP_083661820.1

68. D(-)-tartrate dehydratase, EC 4.2.1.81
   D-tartrate -> H2O + Oxaloacetate  (cytosol)
   Genes: WP_075126172.1

69. L-fucose isomerase, EC 5.3.1.3
   L-Fucose <-> L-fuculose  (cytosol)
   Genes: WP_075130041.1

70. L-fuculokinase, EC 2.7.1.51
   ATP + L-fuculose -> ADP + L-Fuculose 1-phosphate + H+  (cytosol)

71. Formyl-CoA Transferase, EC 2.8.3.16
   Formyl-CoA + Oxalate <-> Formate + Oxalyl-CoA  (cytosol)
   Genes: WP_075127590.1

72. Fructose-1-phosphate kinase, EC 2.7.1.56
   ATP + D-Fructose 1-phosphate -> ADP + D-Fructose 1,6-bisphosphate + H+  (cytosol)
   Genes: WP_075127513.1 or WP_075128553.1

73. A-galactosidase (melibiose), EC 3.2.1.22
   H2O + Melibiose -> D-Galactose + D-Glucose  (cytosol)
   Genes: WP_075127692.1

74. Galactokinase, EC 2.7.1.6
   ATP + D-Galactose <-> ADP + Alpha-D-Galactose 1-phosphate + H+  (cytosol)
   Genes: WP_075126214.1

75. Glucarate dehydratase, EC 4.2.1.40
   D-Glucarate -> 5-Dehydro-4-deoxy-D-glucarate + H2O  (cytosol)
   Genes: WP_075128424.1 or WP_075129639.1

76. 5-dehydro-4-deoxyglucarate aldolase, EC 4.1.2.20
   5-Dehydro-4-deoxy-D-glucarate -> 2-Hydroxy-3-oxopropanoate + Pyruvate  (cytosol)
   Genes: WP_075127669.1

77. Hydroxypyruvate isomerase, EC 5.3.1.22
   Hydroxypyruvate <-> 2-Hydroxy-3-oxopropanoate  (cytosol)
   Genes: WP_075130514.1

78. Tartronate semialdehyde reductase, EC 1.1.1.60
   2-Hydroxy-3-oxopropanoate + H+ + NADH <-> (R)-Glycerate + NAD+  (cytosol)
   Genes: WP_075123442.1 or WP_075130513.1

79. Glucuronate isomerase (D-glucuronate), EC 5.3.1.12
   D-Glucuronate <-> D-Fructuronate  (cytosol)

80. Mannonate oxidoreductase, EC 1.1.1.57
   D-Mannonate + NAD+ <-> D-Fructuronate + H+ + NADH  (cytosol)
   Genes: WP_083661204.1

81. Hydroxypyruvate reductase (NADH), EC 1.1.1.81
   H+ + Hydroxypyruvate + NADH -> (R)-Glycerate + NAD+  (cytosol)
   Genes: WP_083661034.1

82. Ketoinositol reductase
   Myo-Inositol + NADP+ <-> H+ + NADPH + 2-Inosose  (cytosol)
   Genes: WP_075129054.1 or WP_075130124.1

83. B-galactosidase, EC 3.2.1.23
   H2O + Lactose -> D-Galactose + D-Glucose  (cytosol)
   Genes: WP_075123837.1 or WP_075125515.1 or WP_075125912.1 or WP_075126742.1

84. B-galactosidase, EC 3.2.1.23
   H2O + Lactose -> D-Galactose + D-Glucose  (periplasm)
   Genes: WP_075125912.1 or WP_075127220.1

85. Malate decarboxylating oxidoreductase (decarboxylating), EC 1.1.1.83
   D-Malate + NAD+ -> CO2 + NADH + Pyruvate  (cytosol)
   Genes: WP_075127035.1

86. D-mannonate hydrolyase, EC 4.2.1.8
   D-Mannonate -> 2-Dehydro-3-deoxy-D-gluconate + H2O  (cytosol)

87. 2-dehydro-3-deoxygluconokinase, EC 2.7.1.45
   2-Dehydro-3-deoxy-D-gluconate + ATP -> 2-Dehydro-3-deoxy-D-gluconate 6-phosphate + ADP + H+  (cytosol)

88. Phosphofructokinase, EC 2.7.1.56
   ATP + D-Tagatose 6-phosphate -> ADP + H+ + D-Tagatose 1,6-biphosphate  (cytosol)
   Genes: WP_075127513.1 or WP_075128553.1

89. Phosphoglycolate phosphatase, EC 3.1.3.18
   2-Phosphoglycolate + H2O -> Glycolate + Phosphate  (cytosol)
   Genes: WP_075124497.1 or WP_083660986.1

90. Glycolate oxidase
   Glycolate + Ubiquinone-8 -> Glyoxylate + Ubiquinol-8  (cytosol)
   Genes: WP_075128811.1

91. Glycolate oxidase
   Glycolate + Menaquinone 8 -> Glyoxylate + Menaquinol 8  (cytosol)
   Genes: WP_075128811.1

92. Glycolate oxidase
   2-Demethylmenaquinone 8 + Glycolate -> 2-Demethylmenaquinol 8 + Glyoxylate  (cytosol)
   Genes: WP_075128811.1

93. Phosphomannomutase, EC 5.4.2.8
   D-Mannose 1-phosphate <-> D-Mannose 6-phosphate  (cytosol)
   Genes: WP_075123958.1 or WP_075127458.1 or WP_075129192.1

94. Mannose 6-phosphate phosphatase
   H2O + D-Mannose 6-phosphate -> D-Mannose + Phosphate  (cytosol)
   Genes: WP_075129091.1

95. Hexokinase (D-mannose:ATP), EC 2.7.1.7
   ATP + D-Mannose -> ADP + H+ + D-Mannose 6-phosphate  (cytosol)

96. L-rhamnose isomerase, EC 5.3.1.14
   L-Rhamnose <-> L-Rhamnulose  (cytosol)
   Genes: WP_075126725.1

97. Rhamnulokinase, EC 2.7.1.5
   ATP + L-Rhamnulose -> ADP + H+ + L-Rhamnulose 1-phosphate  (cytosol)
   Genes: WP_075126763.1

98. Sucrose hydrolyzing enzyme, EC 3.2.1.48
   H2O + Sucrose -> D-Fructose + D-Glucose  (cytosol)

99. Taurine dioxygenase, EC 1.14.11.17
   2-Oxoglutarate + O2 + Taurine -> Aminoacetaldehyde + CO2 + H+ + Sulfite + Succinate  (cytosol)
   Genes: WP_075123865.1

100. UDPglucose 4-epimerase, EC 5.1.3.2
   UDPglucose <-> UDPgalactose  (cytosol)
   Genes: WP_075126165.1 or WP_075126708.1 or WP_075127240.1 or WP_075127297.1 or WP_075128675.1 or WP_075129946.1 or WP_075129947.1

101. Uridine hydrolase, EC 3.2.2.3
   H2O + Uridine -> D-Ribose + Uracil  (cytosol)
   Genes: WP_075124346.1

102. 3-methyl-2-oxopentanoate dehydrogenase (ferredoxin)
   (S)-3-Methyl-2-oxopentanoate + CoA + Ferredoxin (oxidized form 4:2) <-> CO2 + H+ + 2-Methylbutanoyl-CoA + Ferredoxin (reduced form 4:2)  (cytosol)

103. Xylose isomerase, EC 5.3.1.5
   D-Xylose <-> D-Xylulose  (cytosol)
   Genes: WP_075128441.1

104. Xylulokinase, EC 2.7.1.17
   ATP + D-Xylulose -> ADP + H+ + D-Xylulose 5-phosphate  (cytosol)
   Genes: WP_075129157.1 or WP_083661668.1

105. L-xylulokinase, EC 2.7.1.53
   ATP + L-Xylulose -> ADP + H+ + L-Xylulose 5-phosphate  (cytosol)

106. L-xylulose 5-phosphate 3-epimerase, EC 5.1.3.22
   L-Xylulose 5-phosphate -> L-Ribulose 5-phosphate  (cytosol)
   Genes: WP_075129152.1

Genes: WP_075129807.1, WP_075128875.1, WP_075128997.1, WP_075125713.1, WP_075125693.1, WP_075126940.1, WP_075125989.1, WP_075127200.1, WP_075124346.1, WP_075128809.1, WP_075123440.1, WP_083661260.1, WP_075129101.1, WP_075129626.1, WP_083661820.1, WP_075124078.1, WP_075125357.1, WP_075125384.1, WP_075128777.1, WP_075129175.1, WP_075126346.1, WP_075124013.1, WP_075125171.1, WP_075124889.1, WP_075126633.1, WP_083661804.1, WP_075123948.1, WP_075125867.1, WP_075128159.1, WP_075128170.1, WP_075128826.1, WP_075129814.1, WP_075130059.1, WP_075124087.1, WP_075126246.1, WP_075129176.1, WP_075126172.1, WP_075130041.1, WP_075125545.1, WP_075127590.1, WP_075127513.1, WP_075128553.1, WP_075125451.1, WP_075126214.1, WP_075127692.1, WP_075127669.1, WP_075128424.1, WP_075129639.1, WP_075128811.1, WP_075129202.1, WP_075126250.1, WP_075124388.1, WP_075125265.1, WP_075126177.1, WP_075124191.1, WP_075130514.1, WP_083661034.1, WP_075129054.1, WP_075130124.1, WP_075123837.1, WP_075125515.1, WP_075125912.1, WP_075126742.1, WP_075127220.1, WP_075127035.1, WP_075123960.1, WP_075124441.1, WP_083661204.1, WP_075124374.1, WP_075127077.1, WP_075124392.1, WP_075129194.1, WP_075129195.1, WP_075129091.1, WP_075124359.1, WP_075124864.1, WP_075129808.1, WP_075124569.1, WP_075127416.1, WP_075129845.1, WP_075129851.1, WP_075129852.1, WP_075129853.1, WP_075129854.1, WP_075129858.1, WP_075126736.1, WP_083661614.1, WP_075124497.1, WP_083660986.1, WP_075123958.1, WP_075127458.1, WP_075129192.1, WP_075128160.1, WP_075129798.1, WP_075124978.1, WP_075125012.1, WP_075130033.1, WP_075124890.1, WP_075126725.1, WP_075126763.1, WP_075123865.1, WP_075128530.1, WP_075124358.1, WP_075129791.1, WP_075123442.1, WP_075130513.1, WP_075126165.1, WP_075126708.1, WP_075127240.1, WP_075127297.1, WP_075128675.1, WP_075129946.1, WP_075129947.1, WP_075129152.1, WP_075128441.1, WP_075129157.1, WP_083661668.1